Glycolysis in Thermomonas brevis KACC 16975

Genome GCF_014395425.1 (Gammaproteobacteria); 12 of 18 orthologous groups present.

- Glk, Glucokinase (COG0837; EC 2.7.1.2): H9L17_RS08755 (WP_187571913.1, 347 aa), H9L17_RS12690 (WP_246455092.1, 337 aa), H9L17_RS14520 (WP_187570128.1, 337 aa)
- Pgi, Glucose-6-phosphate isomerase (COG0166; EC 5.3.1.9): H9L17_RS02750 (WP_187570849.1, 498 aa)
- OxdD, Oxalate decarboxylase/archaeal phosphoglucose isomerase (COG2140; EC 5.3.1.9): H9L17_RS01820 (WP_187570681.1, 181 aa), H9L17_RS13695 (WP_187569973.1, 131 aa)
- PfkA, 6-phosphofructokinase, ATP- or PPi-dependent (COG0205; EC 2.7.1.11;EC 2.7.1.90): H9L17_RS10905 (WP_187569479.1, 418 aa)
- RbsK, 6-phosphofructokinase, ribokinase family (COG0524; EC 2.7.1.11): H9L17_RS05525 (WP_187571342.1, 315 aa), H9L17_RS09150 (WP_187569165.1, 331 aa), H9L17_RS09325 (WP_187569198.1, 311 aa), H9L17_RS10950 (WP_187569487.1, 312 aa)
- Fba1, Fructose bisphosphate aldolase, class I (COG3588; EC 4.1.2.13): H9L17_RS06030 (WP_187571433.1, 334 aa)
- TpiA, Triosephosphate isomerase (COG0149; EC 5.3.1.1): H9L17_RS03395 (WP_187570957.1, 248 aa)
- GapA, Glyceraldehyde-3-phosphate dehydrogenase (COG0057; EC 1.2.1.12): H9L17_RS06075 (WP_187571441.1, 334 aa)
- Pgk, 3-phosphoglycerate kinase (COG0126; EC 2.7.2.3): H9L17_RS06045 (WP_187571436.1, 392 aa)
- GpmI, Phosphoglycerate mutase, BPG-independent (COG0696; EC 5.4.2.12): H9L17_RS11030 (WP_246455078.1, 513 aa)
- Eno, Enolase (COG0148; EC 4.2.1.11): H9L17_RS12715 (WP_187569800.1, 430 aa)
- PykF, Pyruvate kinase (COG0469; EC 2.7.1.40): H9L17_RS06040 (WP_246455174.1, 493 aa)
Not found in this genome: Hxk (COG5026), Pfk2 (COG4809), Fba (COG0191), FbaB (COG1830), GpmA (COG0588), ApgM (COG3635)
